# One carbon pool by folate - Serratia entomophila
KEGG pathway senp00670
Organism: Serratia entomophila (Prokaryotes > Bacteria > Enterobacteria > Serratia)
Genes are placed on KEGG's reference pathway by orthology. The organism may not use every step.
Only part of this genome's gene assignments is listed here.
Class: Metabolism > Metabolism of cofactors and vitamins

Methionine degradation (module M00035, complete in this genome)
Step 1: L-Methionine => S-Adenosyl-L-methionine. Orthophosphate + Diphosphate + S-Adenosyl-L-methionine <=> ATP + L-Methionine + H2O (R00177, EC 2.5.1.6). Catalysed by S-adenosylmethionine synthetase: metK (KHA73_19980).
Step 2: S-Adenosyl-L-methionine => S-Adenosyl-L-homocysteine. S-Adenosyl-L-methionine + DNA cytosine <=> S-Adenosyl-L-homocysteine + 5-Methylcytosine in DNA (R04858, EC 2.1.1.37). Catalysed by DNA (cytosine-5)-methyltransferase 1: KHA73_02220.
Step 3: S-Adenosyl-L-homocysteine => L-Homocysteine. S-Adenosyl-L-homocysteine + H2O <=> Adenosine + L-Homocysteine (R00192, EC 3.13.2.1). Catalysed by adenosylhomocysteinase: KHA73_06980.
Step 4: L-Serine + L-Homocysteine => L-Cystathionine. L-Serine + L-Homocysteine <=> L-Cystathionine + H2O (R01290, EC 4.2.1.22). Catalysed by cystathionine beta-synthase: KHA73_08345.

Betaine biosynthesis, choline => betaine (module M00555, complete in this genome)
Step 1: Choline => Betaine aldehyde. Choline + Acceptor <=> Betaine aldehyde + Reduced acceptor (R01025, EC 1.1.99.1). Catalysed by choline dehydrogenase: betA (KHA73_07775).
Step 2: Betaine aldehyde => Betaine. Betaine aldehyde + NAD+ + H2O <=> Betaine + NADH + 2 H+ (R02565, EC 1.2.1.8). Catalysed by betaine-aldehyde dehydrogenase: betB (KHA73_07770). Alternatively: Betaine aldehyde + NADP+ + H2O <=> Betaine + NADPH + 2 H+ (R02566, EC 1.2.1.8). Catalysed by betaine-aldehyde dehydrogenase: betB.

C1-unit interconversion, prokaryotes (module M00140, partly present)
Step 1: Tetrahydrofolate <=> 5,10-Methylenetetrahydrofolate. 5,10-Methylenetetrahydrofolate + Glycine + H2O <=> Tetrahydrofolate + L-Serine (R00945, EC 2.1.2.1). Catalysed by glycine hydroxymethyltransferase: KHA73_18240.
Step 2: 5,10-Methylenetetrahydrofolate <=> 5,10-Methenyltetrahydrofolate. 5,10-Methylenetetrahydrofolate + NADP+ <=> 5,10-Methenyltetrahydrofolate + NADPH (R01220, EC 1.5.1.5). Catalysed by methylenetetrahydrofolate dehydrogenase (NADP+) / methenyltetrahydrofolate cyclohydrolase: folD (KHA73_05700).
Step 3: 5,10-Methenyltetrahydrofolate <=> 10-Formyltetrahydrofolate. 5,10-Methenyltetrahydrofolate + H2O <=> 10-Formyltetrahydrofolate + H+ (R01655, EC 3.5.4.9). Catalysed by methylenetetrahydrofolate dehydrogenase (NADP+) / methenyltetrahydrofolate cyclohydrolase: folD.
Step 4: 10-Formyltetrahydrofolate <=> Tetrahydrofolate. Reaction R00943.

Further reactions
L-Cystathionine => L-Cysteine. L-Cystathionine + H2O <=> L-Cysteine + Ammonia + 2-Oxobutanoate (R01001, EC 4.4.1.1). Catalysed by cystathionine gamma-lyase: KHA73_08340.
5-Methyltetrahydrofolate <=> Tetrahydrofolate. 5-Methyltetrahydrofolate + L-Homocysteine <=> Tetrahydrofolate + L-Methionine (R00946, EC 2.1.1.13). Catalysed by 5-methyltetrahydrofolate--homocysteine methyltransferase: metH (KHA73_21730).
Tetrahydrofolate <=> 5,10-Methylenetetrahydrofolate. [Protein]-S8-aminomethyldihydrolipoyllysine + Tetrahydrofolate <=> Dihydrolipoylprotein + 5,10-Methylenetetrahydrofolate + Ammonia (R04125, EC 2.1.2.10). Catalysed by glycine cleavage system T protein (aminomethyltransferase): gcvT (KHA73_19715).
5,10-Methylenetetrahydrofolate <=> Dihydrofolate. dUMP + 5,10-Methylenetetrahydrofolate <=> Dihydrofolate + dTMP (R02101, EC 2.1.1.45). Catalysed by thymidylate synthase: thyA (KHA73_19195).
Dihydrofolate <=> Tetrahydrofolate. Tetrahydrofolate + NAD+ <=> Dihydrofolate + NADH + H+ (R00936, EC 1.5.1.3). Catalysed by dihydrofolate reductase: folA (KHA73_03140); dihydromonapterin reductase / dihydrofolate reductase: folM (KHA73_12780).
Dihydrofolate <=> Tetrahydrofolate. Tetrahydrofolate + NADP+ <=> Dihydrofolate + NADPH + H+ (R00939, EC 1.5.1.3). Catalysed by dihydrofolate reductase: folA; dihydromonapterin reductase / dihydrofolate reductase: folM.
5,10-Methylenetetrahydrofolate => 5-Methyltetrahydrofolate. 5-Methyltetrahydrofolate + NAD+ <=> 5,10-Methylenetetrahydrofolate + NADH + H+ (R07168, EC 1.5.1.54). Catalysed by methylenetetrahydrofolate reductase (NADH): metF (KHA73_23780).
5,10-Methenyltetrahydrofolate => Folinic acid. Folinic acid <=> 5,10-Methenyltetrahydrofolate + H2O (R02300, EC 2.1.2.10). Catalysed by glycine cleavage system T protein (aminomethyltransferase): gcvT.
5,10-Methenyltetrahydrofolate => Tetrahydrofolate. 5'-Phosphoribosylglycinamide + 5,10-Methenyltetrahydrofolate + H2O <=> 5'-Phosphoribosyl-N-formylglycinamide + Tetrahydrofolate (R04326, EC 2.1.2.2). Catalysed by phosphoribosylglycinamide formyltransferase 1: purN (KHA73_17795).
10-Formyltetrahydrofolate => Tetrahydrofolate. 10-Formyltetrahydrofolate + H2O <=> Formate + Tetrahydrofolate (R00944, EC 3.5.1.10). Catalysed by formyltetrahydrofolate deformylase: purU (KHA73_13385).
10-Formyltetrahydrofolate <=> Tetrahydrofolate. 10-Formyltetrahydrofolate + 5'-Phosphoribosylglycinamide <=> Tetrahydrofolate + 5'-Phosphoribosyl-N-formylglycinamide (R04325, EC 2.1.2.2). Catalysed by phosphoribosylglycinamide formyltransferase 1: purN.
10-Formyltetrahydrofolate <=> Tetrahydrofolate. 10-Formyltetrahydrofolate + 1-(5'-Phosphoribosyl)-5-amino-4-imidazolecarboxamide <=> Tetrahydrofolate + 1-(5'-Phosphoribosyl)-5-formamido-4-imidazolecarboxamide (R04560, EC 2.1.2.3). Catalysed by phosphoribosylaminoimidazolecarboxamide formyltransferase / IMP cyclohydrolase: purH (KHA73_21815).
L-Homocysteine => L-Methionine. S-Methyl-L-methionine + L-Homocysteine <=> 2 L-Methionine (R11063, EC 2.1.1.10). Catalysed by homocysteine S-methyltransferase: mmuM (KHA73_17520).
Folate => Tetrahydrofolate. Tetrahydrofolate + 2 NAD+ <=> Folate + 2 NADH + 2 H+ (R00937, EC 1.5.1.3). Catalysed by dihydrofolate reductase: folA.
Folate => Tetrahydrofolate. Tetrahydrofolate + 2 NADP+ <=> Folate + 2 NADPH + 2 H+ (R00940, EC 1.5.1.3). Catalysed by dihydrofolate reductase: folA.
Folate <=> Dihydrofolate. Dihydrofolate + NAD+ <=> Folate + NADH + H+ (R02235, EC 1.5.1.3). Catalysed by dihydrofolate reductase: folA.
Folate <=> Dihydrofolate. Dihydrofolate + NADP+ <=> Folate + NADPH + H+ (R02236, EC 1.5.1.3). Catalysed by dihydrofolate reductase: folA.

Other genes on the map
gcvP (KHA73_19705): glycine cleavage system P protein (glycine dehydrogenase) [K00281; EC 1.4.4.2]
lpdA (KHA73_20130): dihydrolipoyl dehydrogenase [K00382; EC 1.8.1.4]
KHA73_23815: dihydrolipoyl dehydrogenase [K00382; EC 1.8.1.4]
gcvH (KHA73_19710): glycine cleavage system H protein [K02437]

Modules complete in this genome
Tetrahydrofolate biosynthesis, GTP => THF (M00126)
Methionine degradation (M00035)
Cysteine biosynthesis, homocysteine + serine => cysteine (M00338)
Betaine biosynthesis, choline => betaine (M00555)
Glycine cleavage system (M00621)
